Organism: Ascaris lumbricoides. Proteins placed by automatic annotation (unreviewed entries).

Member: fructose-bisphosphatase (EC 3.1.3.11). Genes: A0A0M3HW59, A0A0M3I3M8, A0A0M3ISA0
  beta-D-fructose 1,6-bisphosphate + H2O = beta-D-fructose 6-phosphate + phosphate [RHEA:11064]

Pathway: gluconeogenesis (carbohydrate biosynthesis) in Ascaris lumbricoides.
